A KEGG organism pathway
Organism: Panulirus ornatus (ornate spiny lobster) (Eukaryotes > Animals > other Arthropods > Crustaceans)
Genes are placed on KEGG's reference pathway by orthology. The organism may not use every step.
Only part of this genome's gene assignments is listed here.

[Interactions and regulation (reference wiring, genes placed by orthology)]
  139753815 [TGFBR1] phosphorylates 139757156 [SMAD3].
  EndoA/EndoB binds Egfr/139751036 [FGFR2]/139763218 [IGF1R].
  The complex of lqf + Eps-15 binds Egfr/139751036 [FGFR2]/139763218 [IGF1R].
  Nedd4 group (Nedd4, elgi, Smurf, Su(dx), 139746300 [TRAF6]) ubiquitinates Egfr/139751036 [FGFR2]/139763218 [IGF1R].
  Vps45 binds Rbsn-5.
  Rbsn-5 binds 139749780 [EHD1].
  139749780 [EHD1] binds Rip11.
  Rip11 binds 139747920 [RAB11A].
  Vps60 binds Vps4/139753231 [VPS4].
  Chmp1/139755162 [CHMP1] binds Vps4/139753231 [VPS4] and Vps2/CHMP2B.
  Hrs binds Stam.
  Mvb12 binds ALiX.

[Genes]
  139765081: 1-phosphatidylinositol-4-phosphate 5-kinase [K00889; EC 2.7.1.68]
  Gprk1 (139754942): beta-adrenergic-receptor kinase [K00910; EC 2.7.11.15]
  139746301: uncharacterized protein [K01115; EC 3.1.4.4]
  139755296: uncharacterized protein [K01115; EC 3.1.4.4]
  139766858: uncharacterized protein isoform X1 [K01115; EC 3.1.4.4]
  shi (139746540): dynamin 1/3 [K01528; EC 3.6.5.5]
  139746300: TNF receptor-associated factor 6 [K03175; EC 2.3.2.27]
  139745814: heat shock 70 kDa protein cognate 4-like [K03283]
  139749003: heat shock cognate 71 kDa protein [K03283]
  139759627: heat shock 70 kDa protein-like [K03283]
  139760389: heat shock cognate 71 kDa protein [K03283]
  139757523: partitioning defective protein 3 [K04237]
  Egfr (139745971): epidermal growth factor receptor [K04361; EC 2.7.10.1]
  Cdc42 (139754632): cell division control protein 42 [K04393]
  139755319: beta-arrestin [K04439]
  krz (139757810): beta-arrestin [K04439]
  Rho1 (139757641): Ras homolog gene family, member A [K04513]
  Chc (139759634): clathrin heavy chain [K04646]
  139753815: TGF-beta receptor type-1 [K04674; EC 2.7.11.30]
  Smurf (139766382): E3 ubiquitin ligase SMURF1/2 [K04678; EC 2.3.2.26]
  Sara (139757238): MAD, mothers against decapentaplegic interacting protein [K04679]
  Stam (139757071): signal transducing adaptor molecule [K04705]
  139763218: insulin-like growth factor 1 receptor [K05087; EC 2.7.10.1]
  139751036: fibroblast growth factor receptor 2 [K05093; EC 2.7.10.1]
  Su(dx) (139760538): NEDD4-like E3 ubiquitin-protein ligase WWP1 [K05633; EC 2.3.2.26]
  Arpc5 (139764635): actin related protein 2/3 complex, subunit 5 [K05754]
  Arpc4 (139746308): actin related protein 2/3 complex, subunit 4 [K05755]
  139745930: actin related protein 2/3 complex, subunit 3 [K05756]
  Arpc1 (139760783): actin related protein 2/3 complex, subunit 1A/1B [K05757]
  Arpc2 (139763974): actin related protein 2/3 complex, subunit 2 [K05758]
  aPKC (139752902): atypical protein kinase C iota type [K06069; EC 2.7.11.13]
  par-6 (139749399): partitioning defective protein 6 [K06093]
  Lerp (139759242): insulin-like growth factor 2 receptor [K06564]
  Rab35 (139764354): Ras-related protein Rab-35 [K07876]
  Rab5 (139765998): Ras-related protein Rab-5B [K07888]
  Rab7 (139756767): Ras-related protein Rab-7A [K07897; EC 3.6.5.2]
  Rab8 (139765830): Ras-related protein Rab-8A [K07901]
  Rab10 (139752762): Ras-related protein Rab-10 [K07903]
  139747920: Ras-related protein Rab-11A [K07904]
  Arf4 (139750428): ADP-ribosylation factor 4 [K07939]
  139763807: ADP-ribosylation factor 6 [K07941]
  Gprk2 (139760173): G protein-coupled receptor kinase [K08291; EC 2.7.11.16]
  cpa (139757631): F-actin-capping protein subunit alpha [K10364]
  cpb (139752904): F-actin-capping protein subunit beta [K10365]
  139765906: kinesin heavy chain-like isoform X1 [K10396; EC 5.6.1.3]
  Nedd4 (139763947): E3 ubiquitin-protein ligase NEDD4 [K10591; EC 2.3.2.26]
  EndoA (139748735): endophilin-A [K11247]
  EndoB (139763650): endophilin-B1 [K11248]
  AP-2alpha (139756054): AP-2 complex subunit alpha [K11824]
  AP-2mu (139749251): AP-2 complex subunit mu-1 [K11826]
  AP-2sigma (139764468): AP-2 complex subunit sigma-1 [K11827]
  Usp8 (139756339): ubiquitin carboxyl-terminal hydrolase 8 [K11839; EC 3.4.19.12]
  139746553: STAM-binding protein [K11866; EC 3.4.19.12]
  elgi (139749726): E3 ubiquitin-protein ligase NRDP1 [K11981; EC 2.3.2.27]
  Hrs (139753706): hepatocyte growth factor-regulated tyrosine kinase substrate [K12182]
  TSG101 (139753148): ESCRT-I complex subunit TSG101 [K12183]
  Vps28 (139754631): ESCRT-I complex subunit VPS28 [K12184]
  139754216: ESCRT-I complex subunit VPS37 [K12185]
  Mvb12 (139760473): ESCRT-I complex subunit MVB12 [K12186]
  lsn (139764700): ESCRT-II complex subunit VPS22 [K12188]
  Vps25 (139746630): ESCRT-II complex subunit VPS25 [K12189]
  Vps36 (139749521): ESCRT-II complex subunit VPS36 [K12190]
  Vps2 (139750256): charged multivesicular body protein 2A [K12191]
  CHMP2B (139760371): charged multivesicular body protein 2B [K12192]
  Vps24 (139749497): charged multivesicular body protein 3 [K12193]
  139759440: charged multivesicular body protein 6 [K12195]
  139753231: vacuolar protein-sorting-associated protein 4 [K12196]
  Vps4 (139756320): vacuolar protein-sorting-associated protein 4 [K12196]
  Chmp1 (139751212): charged multivesicular body protein 1 [K12197]
  139755162: charged multivesicular body protein 1 [K12197]
  Vps60 (139752751): charged multivesicular body protein 5 [K12198]
  ALiX (139748484): programmed cell death 6-interacting protein [K12200]
  lqf (139767115): epsin [K12471]
  Eps-15 (139747936): epidermal growth factor receptor substrate 15 [K12472]
  Vps45 (139764313): vacuolar protein sorting-associated protein 45 [K12479]
  139762911: Rab GTPase-binding effector protein 1 [K12480]
  Rbsn-5 (139765912): rabenosyn-5 [K12481]
  139746827: RUN and FYVE domain-containing protein 1/2 [K12482]
  139749780: EH domain-containing protein 1 [K12483]
  Rip11 (139759190): Rab11 family-interacting protein 1/2/5 [K12484]
  nuf (139746357): Rab11 family-interacting protein 3/4 [K12485]
  139748679: stromal membrane-associated protein [K12486]
  Git (139761875): G protein-coupled receptor kinase interactor 2 [K12487]
  139763546: Arf-GAP with SH3 domain, ANK repeat and PH domain-containing protein [K12488]
  CenB1A (139746987): Arf-GAP with coiled-coil, ANK repeat and PH domain-containing protein [K12489]
  CenG1A (139753808): Arf-GAP with GTPase, ANK repeat and PH domain-containing protein 1/3/4/5/6/9/11 [K12491]
  139760661: ADP-ribosylation factor GTPase-activating protein 1 [K12492]
  ArfGAP3 (139756908): ADP-ribosylation factor GTPase-activating protein 2/3 [K12493]
  Efa6 (139746830): PH and SEC7 domain-containing protein [K12494]
  siz (139765667): IQ motif and SEC7 domain-containing protein [K12495]
  Amph (139751524): amphiphysin [K12562]
  139764610: folate receptor [K13649]
  139746475: charged multivesicular body protein 7 [K15053]
  Arp2 (139747423): actin-related protein 2 [K17260]
  139767282: sorting nexin-1/2 [K17917]
  Snx3 (139760309): sorting nexin-3/12 [K17918]
  step (139752943): cytohesin [K18441]
  Sec71 (139745868): brefeldin A-inhibited guanine nucleotide-exchange protein [K18442]
  garz (139765438): Golgi-specific brefeldin A-resistance guanine nucleotide exchange factor 1 [K18443]
  139754617: WASH complex subunit 1 [K18461]
  CCDC53 (139764344): WASH complex subunit 3 [K18463]
  Strump (139746802): WASH complex subunit 5 [K18464]
  SWIP (139757911): WASH complex subunit 4 [K18465]
  Vps26 (139754097): vacuolar protein sorting-associated protein 26A/B [K18466]
  Vps29 (139760175): vacuolar protein sorting-associated protein 29 [K18467]
  Vps35 (139767136): vacuolar protein sorting-associated protein 35 [K18468]
  Arp3 (139753232): actin-related protein 3 [K18584]
  139764765: spartin [K19366]
  139762469: maspardin [K19367]
  Ist1 (139764775): vacuolar protein sorting-associated protein IST1 [K19476]
  139764886: vacuolar protein sorting-associated protein IST1 [K19476]
  139757156: mothers against decapentaplegic homolog 3 [K23605]

This pathway is Endocytosis - Panulirus ornatus (ornate spiny lobster).
KEGG pathway porn04144
Class: Cellular Processes > Transport and catabolism
